Peroxisome - Parafrankia sp. EAN1pec
KEGG pathway fre04146
Organism: Parafrankia sp. EAN1pec (Prokaryotes > Bacteria > Actinomycetota > Parafrankia)
Projected from a reference pathway through KEGG orthologs, so not all of it need apply to this organism.
Class: Cellular Processes > Transport and catabolism

Genes
* Franean1_1599: L-carnitine dehydratase/bile acid-inducible protein F [K01796; EC 5.1.99.4]
* Franean1_1877: L-carnitine dehydratase/bile acid-inducible protein F [K01796; EC 5.1.99.4]
* Franean1_1959: L-carnitine dehydratase/bile acid-inducible protein F [K01796; EC 5.1.99.4]
* Franean1_2948: L-carnitine dehydratase/bile acid-inducible protein F [K01796; EC 5.1.99.4]
* Franean1_4521: L-carnitine dehydratase/bile acid-inducible protein F [K01796; EC 5.1.99.4]
* Franean1_4572: L-carnitine dehydratase/bile acid-inducible protein F [K01796; EC 5.1.99.4]
* Franean1_4605: L-carnitine dehydratase/bile acid-inducible protein F [K01796; EC 5.1.99.4]
* Franean1_1820: AMP-dependent synthetase and ligase [K01897; EC 6.2.1.3]
* Franean1_3706: AMP-dependent synthetase and ligase [K01897; EC 6.2.1.3]
* Franean1_3708: AMP-dependent synthetase and ligase [K01897; EC 6.2.1.3]
* Franean1_3960: AMP-dependent synthetase and ligase [K01897; EC 6.2.1.3]
* Franean1_4305: AMP-dependent synthetase and ligase [K01897; EC 6.2.1.3]
* Franean1_4558: AMP-dependent synthetase and ligase [K01897; EC 6.2.1.3]
* Franean1_4754: AMP-dependent synthetase and ligase [K01897; EC 6.2.1.3]
* Franean1_6473: AMP-dependent synthetase and ligase [K01897; EC 6.2.1.3]
* Franean1_5392: Carnitine O-acetyltransferase [K00624; EC 2.3.1.7]
* Franean1_5599: FAD linked oxidase domain protein [K00803; EC 2.5.1.26]
* Franean1_4170: HAD-superfamily subfamily IB hydrolase, TIGR01490 [K13356; EC 1.2.1.84]
* Franean1_4274: isocitrate dehydrogenase, NADP-dependent [K00031; EC 1.1.1.42]
* Franean1_3719: pyruvate carboxyltransferase [K01640; EC 4.1.3.4]
* Franean1_4049: pyruvate carboxyltransferase [K01640; EC 4.1.3.4]
* Franean1_6791: Catalase [K03781; EC 1.11.1.6]
* Franean1_4059: superoxide dismutase copper/zinc binding [K04565; EC 1.15.1.1]
* Franean1_3497: Superoxide dismutase [K04564; EC 1.15.1.1]
* Franean1_6323: Phytanoyl-CoA dioxygenase
